IMP biosynthesis via salvage pathway in Anopheles gambiae

Class: Purine metabolism. Proteins placed by automatic annotation (unreviewed entries).

Sub-pathway: IMP from AMP
Step 1 of 1: AMP deaminase (EC 3.5.4.6). Genes: 1271643 (F5HJE6)
  AMP + H2O + H(+) = IMP + NH4(+) [RHEA:14777]
